MapMan bin: Cell cycle organisation > mitosis and meiosis > chromatin condensation > condensin II complex
Species: Lotus japonicus
Database: MapMan bin assignment (PLAZA 5.0)
Identifier: 13.3.1.3
Parent bin: Cell cycle organisation > mitosis and meiosis > chromatin condensation
Child terms with annotated genes: Cell cycle organisation > mitosis and meiosis > chromatin condensation > condensin II complex > component CAP-D2B (2); Cell cycle organisation > mitosis and meiosis > chromatin condensation > condensin II complex > component CAP-G2 (1); Cell cycle organisation > mitosis and meiosis > chromatin condensation > condensin II complex > component CAP-H2 (1)

Cell cycle organisation > mitosis and meiosis > chromatin condensation > condensin II complex > component CAP-D2B (2):
- Lj6g0019990
- Lj6g0027272

Cell cycle organisation > mitosis and meiosis > chromatin condensation > condensin II complex > component CAP-G2 (1):
- Lj2g0006912

Cell cycle organisation > mitosis and meiosis > chromatin condensation > condensin II complex > component CAP-H2 (1):
Lj6g0026338
